Organism: Oceanobacillus picturae. Proteins placed by automatic annotation (unreviewed entries).

Sub-pathway: L-seryl-tRNA(Sec) from L-serine and tRNA(Sec)
Step 1 of 1: serine--tRNA ligase (EC 6.1.1.11). Genes: serS (BN988_03435, W9APP2)
  tRNA(Sec) + L-serine + ATP = L-seryl-tRNA(Sec) + AMP + diphosphate + H(+) [RHEA:42580]
  tRNA(Ser) + L-serine + ATP = L-seryl-tRNA(Ser) + AMP + diphosphate + H(+) [RHEA:12292]

Pathway: selenocysteinyl-tRNA(Sec) biosynthesis (aminoacyl-trna biosynthesis) in Oceanobacillus picturae.
